Clusters of the STRING functional association network
Organism: Caenorhabditis elegans

Mostly uncharacterized, incl. DOMON domain, and Calponin repeat: B0228.1, B0457.2, C30F2.3, C34F11.8, C35C5.9, C53B7.3, clik-2, D1054.19, F13C5.5, pqn-31, F35B12.3, F53A9.9, F53F8.4, pqn-60, ttr-27, ttr-29, T03F1.11, T20B5.2, T21B6.3, Y71F9B.13, Y73F4A.2, Y73F4A.3, ZC116.1, ZC116.5, pqn-94, ZC21.3, ZC395.5, ZK863.8
Mostly uncharacterized, incl. DOMON domain, and Calponin repeat: B0228.1, B0457.2, C30F2.3, C34F11.8, C53B7.3, clik-2, D1054.19, pqn-31, F35B12.3, F53A9.9, F53F8.4, pqn-60, ttr-27, ttr-29, T20B5.2, T21B6.3, Y71F9B.13, Y73F4A.2, Y73F4A.3, ZC116.1, ZC116.5, pqn-94, ZC21.3
Mostly uncharacterized, incl. DOMON domain, and Calponin repeat: B0228.1, C30F2.3, C53B7.3, clik-2, pqn-31, F35B12.3, F53A9.9, pqn-60, ttr-27, ttr-29, T20B5.2, T21B6.3, Y73F4A.2, Y73F4A.3, pqn-94, ZC21.3
Mixed, incl. DOMON domain, and Prion: B0228.1, C53B7.3, pqn-31, F35B12.3, Y73F4A.2, Y73F4A.3
Mixed, incl. Calponin repeat, and O-glycosylation of TSR domain-containing proteins: C30F2.3, clik-2, T20B5.2, T21B6.3, pqn-94, ZC21.3
Mixed, incl. Transthyretin-like family, and Trypsin Inhibitor like cysteine rich domain: C17H12.11, C25E10.10, C25E10.7, ttr-5, D1086.5, E04F6.8, E04F6.9, F08B12.4, F13D11.3, F20A1.10, F38A6.5, F40F8.5, ttr-47, ttr-45, K02F3.9, T04A6.1, ttr-25, ttr-24, Y53H1B.2, ccg-1, msa-1, ZC412.3, ZK809.8
Mixed, incl. Transthyretin-like family, and RAF-independent MAPK1/3 activation: ttr-5, D1086.5, E04F6.8, E04F6.9, F13D11.3, F20A1.10, F40F8.5, ttr-47, K02F3.9, T04A6.1, ttr-25, ttr-24, Y53H1B.2, ccg-1, msa-1, ZK809.8
Mixed, incl. Transthyretin-like family, and Domain of unknown function (DUF4473): ttr-5, E04F6.8, E04F6.9, F20A1.10, F40F8.5, ttr-47, ttr-25, ttr-24, Y53H1B.2, ccg-1, msa-1
Transthyretin-like family: ttr-5, E04F6.9, ttr-47, ttr-25, ttr-24
Mixed, incl. Pumilio, RNA binding domain: memi-1, memi-2, Y73B6BL.23, puf-11, ZK616.5
Mixed, incl. RAF-independent MAPK1/3 activation, and Protein of unknown function DUF2700: D1086.5, F13D11.3, K02F3.9, T04A6.1, ZK809.8
Mixed, incl. Snake toxin-like superfamily, and Neuropeptide: C08G9.1, T04C12.11, T05A8.3, T23F4.2, nlp-51
Mixed, incl. Glucose transmembrane transport, and CX module: clec-198, R02F11.2, T05A7.7, W05F2.7, dct-15, Y38C1AA.9
Mostly uncharacterized, incl. Uncharacterised protein family UPF0376, and SAC3/GANP family: B0294.1, nspc-3, nspc-4, nspc-5, nspc-6, nspc-7, nspc-1, nspc-2, C05D9.9, C06C3.12, C17B7.10, C35A5.6, C36C5.12, C36C5.14, C36C5.15, C36C5.5, C52E2.4, C54D10.9, nspc-20, nspc-16, nspc-18, nspc-17, nspc-19, F01F1.3, F09D12.2, F16C3.2, F23D12.11, F23D12.3, F25E2.2, fbxa-72, F40H3.2, nspc-9, nspc-12, nspc-13, nspc-14, nspc-15, nspc-10, F42G10.1, F47B8.8, fbxa-69, F59C6.12, F59C6.16, tag-115, T06E6.10, tag-261, T13F3.6, nhr-226, T28A11.17, T28A11.20, twk-42, Y105C5B.5, Y47G6A.33, ZK512.7, ZK669.3
Uncharacterized: B0294.1, nspc-3, nspc-4, nspc-5, nspc-6, nspc-7, nspc-1, nspc-2, C06C3.12, C52E2.4, C54D10.9, nspc-20, nspc-16, nspc-18, nspc-17, nspc-19, nspc-9, nspc-12, nspc-13, nspc-14, nspc-15, nspc-10, tag-115, tag-261, nhr-226
Mostly uncharacterized, incl. F-box A protein FB224: nspc-4, nspc-6, nspc-7, nspc-1, nspc-2, C52E2.4, C54D10.9, nspc-20, nspc-16, nspc-18, nspc-9, nspc-12, nspc-13, nspc-14, nspc-15, nspc-10, nhr-226
Mostly uncharacterized, incl. F-box A protein FB224: C52E2.4, C54D10.9, nspc-20, nspc-16, nspc-18, nspc-9, nspc-13, nspc-14, nspc-15, nspc-10, nhr-226
Mostly uncharacterized, incl. F-box A protein FB224: C52E2.4, C54D10.9, nspc-20, nspc-16, nspc-18, nhr-226
Uncharacterized: nspc-4, nspc-6, nspc-7, nspc-1, nspc-2
Mixed, incl. SAC3/GANP family: B0294.1, C06C3.12, nspc-17, tag-115, tag-261
Mostly uncharacterized, incl. Uncharacterised protein family UPF0376, and AKAP7 25 RNA ligase-like domain: C05D9.9, C17B7.10, C35A5.6, C36C5.12, C36C5.14, C36C5.15, C36C5.5, F01F1.3, F09D12.2, F16C3.2, F23D12.11, F25E2.2, fbxa-72, F40H3.2, F42G10.1, F47B8.8, fbxa-69, F59C6.16, T06E6.10, T13F3.6, T28A11.17, T28A11.20, Y105C5B.5, Y47G6A.33, ZK512.7, ZK669.3
Mostly uncharacterized, incl. AKAP7 25 RNA ligase-like domain, and Gamma interferon inducible lysosomal thiol reductase GILT: C05D9.9, C35A5.6, F01F1.3, F09D12.2, F16C3.2, F42G10.1, F47B8.8, fbxa-69, F59C6.16, T28A11.17, T28A11.20, Y105C5B.5, ZK669.3
Mixed, incl. Aminopeptidase N-like , N-terminal domain, and Metallopeptidase, catalytic domain superfamily: F09D12.2, F42G10.1, F47B8.8, T28A11.17, T28A11.20
Mixed, incl. AKAP7 25 RNA ligase-like domain, and Gamma interferon inducible lysosomal thiol reductase GILT: C35A5.6, F01F1.3, F59C6.16, Y105C5B.5, ZK669.3
Mixed, incl. RAI1-like, and Protein of unknown function DUF5373: B0304.2, C48B4.9, D2030.7, F07H5.10, F55A11.8
Mixed, incl. Uncharacterised protein family UPF0376, and Trypsin Inhibitor like cysteine rich domain: C36C5.12, C36C5.14, C36C5.15, C36C5.5, F23D12.11, F25E2.2, fbxa-72, F40H3.2, T06E6.10, T13F3.6, Y47G6A.33, ZK512.7
Uncharacterised protein family UPF0376, and Trypsin Inhibitor like cysteine rich domain: C36C5.12, C36C5.14, C36C5.15, C36C5.5, fbxa-72, T06E6.10, T13F3.6
Uncharacterized: F23D12.11, F25E2.2, F40H3.2, Y47G6A.33, ZK512.7
Mixed, incl. Serpentine type 7TM GPCR chemoreceptor Srsx, and 7TM GPCR, serpentine receptor class t (Srt): srt-59, srbc-1, F38E1.6, srh-87, srt-39, Y57A10C.8, Y82E9BR.7
Mixed, incl. B-box-type zinc finger, and Meprin and TRAF homology: B0281.3, math-3, math-4, math-10, math-14, math-15, C28G1.6, C32E8.1, math-20, math-22, C49A9.5, C49A9.6, E02H9.3, F10E7.2, F16B12.5, math-26, math-27, F43C11.8, F43G6.8, str-165, F55G1.15, F58D5.9, K08D9.4, R10E8.1, math-40, T22B7.8, nhl-3, Y45F10B.8, Y54G11A.7, srh-286, Y6D1A.2, Y73C8B.1, Y75B8A.31, Y75B8A.32, Y75B8A.34, Y82E9BR.5, ZC204.13, toc-1, ZK1240.1, ZK1240.3, ZK1240.5, ZK1240.6, ZK1240.8, ZK1240.9, math-50, ZK945.4
Mixed, incl. B-box-type zinc finger, and MATH domain: B0281.3, math-3, math-4, C28G1.6, C32E8.1, math-20, math-22, C49A9.5, C49A9.6, E02H9.3, math-26, math-27, F43C11.8, F43G6.8, str-165, F55G1.15, R10E8.1, math-40, T22B7.8, nhl-3, Y45F10B.8, srh-286, Y6D1A.2, Y82E9BR.5, ZC204.13, toc-1, ZK1240.1, ZK1240.3, ZK1240.5, ZK1240.6, ZK1240.8, ZK1240.9, math-50, ZK945.4
Mixed, incl. B-box-type zinc finger, and MATH domain: B0281.3, math-3, math-4, C28G1.6, C32E8.1, math-20, math-22, E02H9.3, math-26, math-27, F43C11.8, F43G6.8, str-165, math-40, T22B7.8, nhl-3, Y45F10B.8, srh-286, Y6D1A.2, ZC204.13, toc-1, ZK1240.1, ZK1240.3, ZK1240.5, ZK1240.6, ZK1240.8, ZK1240.9, math-50, ZK945.4
Mixed, incl. B-box-type zinc finger, and MATH domain: B0281.3, math-3, math-4, C28G1.6, C32E8.1, math-20, math-22, math-26, math-27, F43C11.8, F43G6.8, math-40, T22B7.8, nhl-3, Y6D1A.2, toc-1, ZK1240.1, ZK1240.3, ZK1240.5, ZK1240.6, ZK1240.8, ZK1240.9, math-50, ZK945.4
B-Box-type zinc finger, and Zinc efflux and compartmentalization by the SLC30 family: C28G1.6, C32E8.1, F43C11.8, F43G6.8, T22B7.8, nhl-3, toc-1, ZK1240.1, ZK1240.6, ZK1240.8, ZK1240.9
B-Box-type zinc finger: C28G1.6, F43C11.8, nhl-3, toc-1, ZK1240.1, ZK1240.6
MATH domain, and B-Box-type zinc finger: B0281.3, math-3, math-22, math-26, math-27, math-40, ZK1240.3
Mixed, incl. Protein of unknown function DUF272: C49A9.5, C49A9.6, F55G1.15, R10E8.1, Y82E9BR.5
Mixed, incl. Alpha/beta hydrolase of unknown function (DUF1057), and Tetratricopeptide repeat protein 38: math-10, math-14, math-15, F10E7.2, F16B12.5, F58D5.9, K08D9.4, Y54G11A.7, Y73C8B.1, Y75B8A.31, Y75B8A.32, Y75B8A.34
Mixed, incl. Heterochromatin assembly by small RNA, and TRAF-like: math-15, F10E7.2, Y75B8A.31, Y75B8A.32, Y75B8A.34
Alpha/beta hydrolase of unknown function (DUF1057), and Tetratricopeptide repeat protein 38: F16B12.5, F58D5.9, K08D9.4, Y54G11A.7, Y73C8B.1
